Peptidoglycan biosynthesis in Achromobacter animicus

Class: Cell wall biogenesis. Proteins placed by automatic annotation (unreviewed entries).

Member: D-alanine--D-alanine ligase (EC 6.3.2.4). Genes: ddlB (LMG26690_04881, A0A6S7AJ43)
  2 D-alanine + ATP = D-alanyl-D-alanine + ADP + phosphate + H(+) [RHEA:11224]
Member: UDP-N-acetylmuramate dehydrogenase (EC 1.3.1.98). Genes: murB (LMG26690_02267, A0A6S6ZZM7)
  UDP-N-acetyl-alpha-D-muramate + NADP(+) = UDP-N-acetyl-3-O-(1-carboxyvinyl)-alpha-D-glucosamine + NADPH + H(+) [RHEA:12248]
Member: glutamate racemase (EC 5.1.1.3). Genes: murI (LMG26690_03756, A0A6S7BL09)
  L-glutamate = D-glutamate [RHEA:12813]
Member: UDP-N-acetylmuramoyl-L-alanine--D-glutamate ligase (EC 6.3.2.9). Genes: murD (LMG26690_04885, A0A6S7ART1)
  UDP-N-acetyl-alpha-D-muramoyl-L-alanine + D-glutamate + ATP = UDP-N-acetyl-alpha-D-muramoyl-L-alanyl-D-glutamate + ADP + phosphate + H(+) [RHEA:16429]
Member: UDP-N-acetylglucosamine 1-carboxyvinyltransferase (EC 2.5.1.7). Genes: murA_2 (LMG26690_03090, A0A6S7A299)
  phosphoenolpyruvate + UDP-N-acetyl-alpha-D-glucosamine = UDP-N-acetyl-3-O-(1-carboxyvinyl)-alpha-D-glucosamine + phosphate [RHEA:18681]
Member: UDP-N-acetylmuramate--L-alanine ligase (EC 6.3.2.8). Genes: murC (LMG26690_04882, A0A6S7ARR8)
  UDP-N-acetyl-alpha-D-muramate + L-alanine + ATP = UDP-N-acetyl-alpha-D-muramoyl-L-alanine + ADP + phosphate + H(+) [RHEA:23372]
Member: UDP-N-acetylmuramoyl-L-alanyl-D-glutamate--2,6-diaminopimelate ligase (EC 6.3.2.13); UDP-N-acetylmuramoyl-tripeptide--D-alanyl-D-alanine ligase (EC 6.3.2.10). Genes: murE (LMG26690_04887, A0A6S7BHZ4)
  UDP-N-acetyl-alpha-D-muramoyl-L-alanyl-D-glutamate + meso-2,6-diaminopimelate + ATP = UDP-N-acetyl-alpha-D-muramoyl-L-alanyl-gamma-D-glutamyl-meso-2,6-diaminopimelate + ADP + phosphate + H(+) [RHEA:23676]
  D-alanyl-D-alanine + UDP-N-acetyl-alpha-D-muramoyl-L-alanyl-gamma-D-glutamyl-meso-2,6-diaminopimelate + ATP = UDP-N-acetyl-alpha-D-muramoyl-L-alanyl-gamma-D-glutamyl-meso-2,6-diaminopimeloyl-D-alanyl-D-alanine + ADP + phosphate + H(+) [RHEA:28374]
Member: peptidoglycan glycosyltransferase (EC 2.4.99.28). Genes: pbpC (LMG26690_02602, A0A6S6ZWR8), mrcA_1 (LMG26690_03267, A0A6S7A5N6), mrcA_2 (LMG26690_04086, A0A6S7AB17), ftsW (LMG26690_04884, A0A6S7AKE5), mtgA (LMG26690_05480, A0A6S7AQG6), mrdB (LMG26690_04382, A0A6S7BS60)
  [GlcNAc-(1->4)-Mur2Ac(oyl-L-Ala-gamma-D-Glu-L-Lys-D-Ala-D-Ala)](n)-di-trans,octa-cis-undecaprenyl diphosphate + beta-D-GlcNAc-(1->4)-Mur2Ac(oyl-L-Ala-gamma-D-Glu-L-Lys-D-Ala-D-Ala)-di-trans,octa-cis-undecaprenyl diphosphate = [GlcNAc-(1->4)-Mur2Ac(oyl-L-Ala-gamma-D-Glu-L-Lys-D-Ala-D-Ala)](n+1)-di-trans,octa-cis-undecaprenyl diphosphate + di-trans,octa-cis-undecaprenyl diphosphate + H(+) [RHEA:23708]
Member: phospho-N-acetylmuramoyl-pentapeptide-transferase (EC 2.7.8.13). Genes: mraY (LMG26690_04886, A0A6S7AH27)
  UDP-N-acetyl-alpha-D-muramoyl-L-alanyl-gamma-D-glutamyl-meso-2,6-diaminopimeloyl-D-alanyl-D-alanine + di-trans,octa-cis-undecaprenyl phosphate = di-trans,octa-cis-undecaprenyl diphospho-N-acetyl-alpha-D-muramoyl-L-alanyl-D-glutamyl-meso-2,6-diaminopimeloyl-D-alanyl-D-alanine + UMP [RHEA:28386]
Member: undecaprenyldiphospho-muramoylpentapeptide beta-N-acetylglucosaminyltransferase (EC 2.4.1.227). Genes: murG (LMG26690_04883, A0A6S7AH17)
  di-trans,octa-cis-undecaprenyl diphospho-N-acetyl-alpha-D-muramoyl-L-alanyl-D-glutamyl-meso-2,6-diaminopimeloyl-D-alanyl-D-alanine + UDP-N-acetyl-alpha-D-glucosamine = di-trans,octa-cis-undecaprenyl diphospho-[N-acetyl-alpha-D-glucosaminyl-(1->4)]-N-acetyl-alpha-D-muramoyl-L-alanyl-D-glutamyl-meso-2,6-diaminopimeloyl-D-alanyl-D-alanine + UDP + H(+) [RHEA:31227]
Other members. Genes: murJ_2 (LMG26690_02620, A0A6S6ZX00), dacC (LMG26690_04249, A0A6S7ADQ4), mrdA (LMG26690_04381, A0A6S7AE41), dacA (LMG26690_04620, A0A6S7AF01), penA (LMG26690_04888, A0A6S7AJ67)
